Integrated stress response (ISR) signaling pathway - Providencia stuartii MRSN 2154
KEGG pathway psi04156
Organism: Providencia stuartii MRSN 2154 (Prokaryotes > Bacteria > Enterobacteria > Providencia)
Derived from the reference map by orthology, which does not show that the pathway is active here.
Class: Cellular Processes > Cell growth and death

Genes:
  S70_04930: heat shock protein 90 [K04079]
  S70_t21227: tRNA-Met [K14230]
  S70_t21233: tRNA-Met [K14230]
  S70_t21235: tRNA-Met [K14230]
  S70_t21237: tRNA-Met [K14230]
  S70_t21239: tRNA-Met [K14230]
  S70_t21247: tRNA-Met [K14230]
  S70_t21255: tRNA-Met [K14230]
  S70_t21263: tRNA-Met [K14230]
  dnaK (S70_07240): molecular chaperone DnaK [K04043]
  S70_13505: 60 kda chaperonin [K04077; EC 5.6.1.7]
